Organism: Glycine max
Source: MapMan bin assignment (PLAZA 5.0)

Genes assigned to this bin (2):
- LOC100814163 (photosynthetic NDH subunit of lumenal location 3, chloroplastic)
- LOC100783530 (photosynthetic NDH subunit of lumenal location 3, chloroplastic)

MapMan bin: Photosynthesis > photophosphorylation > chlororespiration > NADH dehydrogenase-like (NDH) complex > lumen subcomplex L > component PnsL3/PQL2
Identifier: 1.1.8.1.4.3
Parent bin: Photosynthesis > photophosphorylation > chlororespiration > NADH dehydrogenase-like (NDH) complex > lumen subcomplex L
